# Proteasome - Electrophorus electricus (electric eel)
KEGG pathway eee03050
Organism: Electrophorus electricus (electric eel) (Eukaryotes > Animals > Fishes > Gymnotiformes)
Genes are placed on KEGG's reference pathway by orthology. The organism may not use every step.
Class: Genetic Information Processing > Folding, sorting and degradation

The proteasome is a protein-destroying apparatus involved in many essential cellular functions, such as regulation of cell cycle, cell differentiation, signal transduction pathways, antigen processing for appropriate immune responses, stress signaling, inflammatory responses, and apoptosis. It is capable of degrading a variety of cellular proteins in a rapid and timely fashion and most substrate proteins are modified by ubiquitin before their degradation by the proteasome. The proteasome is a large protein complex consisting of a proteolytic core called the 20S particle and ancillary factors that regulate its activity in various ways. The most common form is the 26S proteasome containing one 20S core particle and two 19S regulatory particles that enable the proteasome to degrade ubiquitinated proteins by an ATP-dependent mechanism. Another form is the immunoproteasome containing two 11S regulatory particles, PA28 alpha and PA28 beta, which are induced by interferon gamma under the conditions of intensified immune response. Other regulatory particles include PA28 gamma and PA200. Although PA28 gamma also belongs to a family of activators of the 20S proteasome, it is localized within the nucleus and forms a homoheptamer. PA28 gamma has been implicated in the regulation of cell cycle progression and apoptosis. PA200 has been identified as a large nuclear protein that stimulates proteasomal hydrolysis of peptides.

## Genes
- psmd13 (113567554): 26S proteasome non-ATPase regulatory subunit 13-like [K03039]
- psma6a (113571127): proteasome subunit alpha type-6 [K02730; EC 3.4.25.1]
- pomp (113571282): proteasome maturation protein [K11599]
- psmc1a (113571385): 26S proteasome regulatory subunit 4-like [K03062]
- 113571685: proteasome subunit alpha type-6-like [K02730; EC 3.4.25.1]
- psmc6 (113571693): 26S proteasome regulatory subunit 10B [K03064]
- 113571724: 26S proteasome regulatory subunit 4 [K03062]
- psma2b (113571766): LOW QUALITY PROTEIN: proteasome subunit alpha type-2-like [K02726; EC 3.4.25.1]
- psma4 (113572016): proteasome subunit alpha type-4 [K02728; EC 3.4.25.1]
- psme1 (113573350): proteasome activator complex subunit 1 isoform X1 [K06696]
- psmb3 (113574041): proteasome subunit beta type-3 [K02735; EC 3.4.25.1]
- psmf1 (113574232): proteasome inhibitor PI31 subunit [K06700]
- psmc4 (113574455): 26S proteasome regulatory subunit 6B isoform X1 [K03063]
- psme3 (113574844): proteasome activator complex subunit 3 [K06698]
- adrm1 (113576362): LOW QUALITY PROTEIN: proteasomal ubiquitin receptor ADRM1 [K06691]
- psmc5 (113576881): 26S proteasome regulatory subunit 8 [K03066]
- psmd9 (113576942): 26S proteasome non-ATPase regulatory subunit 9 [K06693]
- psma2a (113577072): proteasome subunit alpha type-2 [K02726; EC 3.4.25.1]
- psme4b (113577646): proteasome activator complex subunit 4B isoform X1 [K06699]
- psmd4a (113578355): 26S proteasome non-ATPase regulatory subunit 4 [K03029]
- 113578388: 26S proteasome non-ATPase regulatory subunit 13-like [K03039]
- psma3 (113578566): proteasome subunit alpha type-3 [K02727; EC 3.4.25.1]
- sem1 (113578660): 26S proteasome complex subunit SEM1 [K10881]
- psma5 (113578921): proteasome subunit alpha type-5 [K02729; EC 3.4.25.1]
- psmd7 (113579007): 26S proteasome non-ATPase regulatory subunit 7 [K03038]
- psme4a (113579958): proteasome activator complex subunit 4 isoform X1 [K06699]
- psmd2 (113580387): 26S proteasome non-ATPase regulatory subunit 2 [K03028]
- psmd3 (113581138): 26S proteasome non-ATPase regulatory subunit 3 [K03033]
- psmb13a (113581260): proteasome subunit beta type-7-like [K02739; EC 3.4.25.1]
- psmb12 (113581261): proteasome subunit beta type-6-B like protein [K02738; EC 3.4.25.1]
- psmb8a (113581270): proteasome subunit beta type-8-like [K02740; EC 3.4.25.1]
- psmb9a (113581273): proteasome subunit beta type-9 [K02741; EC 3.4.25.1]
- psmb7 (113581598): proteasome subunit beta type-7 [K02739; EC 3.4.25.1]
- 113581970: proteasomal ubiquitin receptor ADRM1-like [K06691]
- psmd14 (113582536): 26S proteasome non-ATPase regulatory subunit 14 [K03030]
- psmb10 (113583840): proteasome subunit beta type-7-like [K02739; EC 3.4.25.1]
- psmb2 (113584970): proteasome subunit beta type-2 [K02734; EC 3.4.25.1]
- psma6l (113585437): proteasome subunit alpha type-6-like [K02730; EC 3.4.25.1]
- psmd1 (113585740): 26S proteasome non-ATPase regulatory subunit 1 [K03032]
- psmd8 (113585897): 26S proteasome non-ATPase regulatory subunit 8 [K03031]
- psmb1 (113586004): proteasome subunit beta type-1 [K02732; EC 3.4.25.1]
- psma8 (113586778): proteasome subunit alpha type-7 [K02731; EC 3.4.25.1]
- psmd6 (113587326): 26S proteasome non-ATPase regulatory subunit 6 [K03037]
- psmb4 (113587452): proteasome subunit beta type-4 [K02736; EC 3.4.25.1]
- psmc2 (113587775): 26S proteasome regulatory subunit 7 [K03061]
- psma1 (113588766): proteasome subunit alpha type-1 [K02725; EC 3.4.25.1]
- psmd11a (113588778): 26S proteasome non-ATPase regulatory subunit 11A [K03036]
- psmc3 (113588917): 26S proteasome regulatory subunit 6A [K03065]
- psmb5 (113589194): proteasome subunit beta type-5-like [K02737; EC 3.4.25.1]
- psmb11a (113589196): proteasome subunit beta type-11-like [K11598; EC 3.4.25.1]
- psmd11b (113589639): 26S proteasome non-ATPase regulatory subunit 11B [K03036]
- psmd12 (113590832): 26S proteasome non-ATPase regulatory subunit 12 [K03035]
- psmb6 (113591075): proteasome subunit beta type-6-like [K02738; EC 3.4.25.1]
- psme2 (113591444): proteasome activator complex subunit 2 [K06697]
- 113592042: proteasome subunit beta type-6-like [K02738; EC 3.4.25.1]

## Related pathways
- Ubiquitin mediated proteolysis
